Pathway: Limonene and pinene degradation - Actinacidiphila reveromycinica
KEGG pathway arev00903
Organism: Actinacidiphila reveromycinica (Prokaryotes > Bacteria > Actinomycetota > Actinacidiphila)
The steps and any description are KEGG's general ones. This genome's genes are matched to them by orthology.
Class: Metabolism > Metabolism of terpenoids and polyketides

[Reactions]
Perillyl aldehyde => Perillic acid. Perillyl aldehyde + H2O + NAD+ <=> Perillic acid + NADH + H+ (R06366, EC 1.2.1.3). Catalysed by aldehyde dehydrogenase (NAD+): RVR_1777, RVR_6442, RVR_8780.
